A KEGG organism pathway
Organism: Streptococcus nasisuis ZY1909104
Derived from the reference map by orthology, which does not show that the pathway is active here.
Only part of this genome's gene assignments is listed here.

[Reactions]
trans-3-Chloro-2-propene-1-ol => trans-3-Chloroallyl aldehyde. trans-3-Chloro-2-propene-1-ol + NAD+ <=> trans-3-Chloroallyl aldehyde + NADH + H+ (R05233, EC 1.1.1.1). Catalysed by acetaldehyde dehydrogenase / alcohol dehydrogenase: adhE (AB1F57_02475).
cis-3-Chloro-2-propene-1-ol => cis-3-Chloroallyl aldehyde. cis-3-Chloro-2-propene-1-ol + NAD+ <=> cis-3-Chloroallyl aldehyde + NADH + H+ (R05234, EC 1.1.1.1). Catalysed by acetaldehyde dehydrogenase / alcohol dehydrogenase: adhE.

The pathway described above: Chloroalkane and chloroalkene degradation - Streptococcus nasisuis ZY1909104
KEGG pathway snas00625
Class: Metabolism > Xenobiotics biodegradation and metabolism
